A KEGG organism pathway
Organism: Spiribacter roseus (Prokaryotes > Bacteria > other Gammaproteobacteria > Spiribacter)
Derived from the reference map by orthology, which does not show that the pathway is active here.

## Reactions
Nitrite => Ammonia. Ammonia + 2 H2O + 6 Oxidized ferredoxin <=> Nitrite + 6 Reduced ferredoxin + 6 H+ (R00790, EC 1.7.7.1). Catalysed by ferredoxin-nitrite reductase: BBH56_04690.
Ammonia => L-Glutamine. ATP + L-Glutamate + Ammonia <=> ADP + Orthophosphate + L-Glutamine (R00253, EC 6.3.1.2). Catalysed by glutamine synthetase: BBH56_08710.
L-Glutamate <=> Ammonia. L-Glutamate + NAD+ + H2O <=> 2-Oxoglutarate + Ammonia + NADH + H+ (R00243, EC 1.4.1.2). Catalysed by glutamate dehydrogenase: BBH56_08855.
L-Glutamate <=> Ammonia. L-Glutamate + NADP+ + H2O <=> 2-Oxoglutarate + Ammonia + NADPH + H+ (R00248, EC 1.4.1.13). Catalysed by glutamate synthase (NADPH) large chain: BBH56_00480; glutamate synthase (NADPH) small chain: BBH56_00475.
L-Glutamine => L-Glutamate. 2 L-Glutamate + NADP+ <=> L-Glutamine + 2-Oxoglutarate + NADPH + H+ (R00114, EC 1.4.1.13). Catalysed by glutamate synthase (NADPH) large chain: BBH56_00480; glutamate synthase (NADPH) small chain: BBH56_00475.
CO2 => HCO3-. HCO3- + H+ <=> CO2 + H2O (R10092, EC 4.2.1.1). Catalysed by carbonic anhydrase: BBH56_02995.
HCO3- + Cyanate => Carbamate. Cyanate + H+ + HCO3- <=> CO2 + Carbamate (R03546, EC 4.2.1.104). Catalysed by cyanate lyase: BBH56_04700.
Formamide => Ammonia + Formate. Formamide + H2O <=> Formate + Ammonia (R00524, EC 3.5.1.49). Catalysed by formamidase: BBH56_04495.

This pathway is Nitrogen metabolism - Spiribacter roseus.
KEGG pathway sros00910
Class: Metabolism > Energy metabolism

The biological process of the nitrogen cycle is a complex interplay among different microorganisms catalyzing different reactions, where nitrogen is found in various oxidation states ranging from +5 in nitrate to -3 in ammonia. The core nitrogen cycle involves four reduction pathways and two oxidation pathways. Nitrogen fixation is the process of reducing atmospheric molecular nitrogen to ammonia, a biologically useful reduced form incorporated into amino acids and other vital compounds. The ability of fixing atmospheric nitrogen by the nitrogenase enzyme complex is present in restricted prokaryotes (diazotrophs). The other reduction pathways are assimilatory nitrate reduction and dissimilatory nitrate reduction both for conversion to ammonia, and denitrification. Denitrification is a respiration in which nitrate or nitrite is reduced as a terminal electron acceptor under low oxygen or anoxic conditions, producing gaseous nitrogen compounds (N2, NO and N2O) to the atmosphere. The two oxidation pathways are nitrification and anaerobic ammonium oxidation (anammox). Nitrification is the oxidation of ammonia (NH3) with oxygen into nitrite followed by the oxidation of nitrite into nitrate. The first step is performed by ammonia-oxidizing microorganisms (e.g., Nitrosomonas and Nitrosococcus) and the second step by nitrite-oxidizing microorganisms (e.g., Nitrobacter). Anammox is a biochemical process of oxidizing ammonium (NH4+) into dinitrogen gas (N2) using nitrite as an electron acceptor. It occurs in the anammoxosome, a membrane bound compartment inside the cytoplasm, of anammox bacteria (e.g., Planctomycetes).
